Protein lipoylation via exogenous pathway in Rahnella sikkimica

Class: Protein modification. Proteins placed by automatic annotation (unreviewed entries).

Sub-pathway: protein N(6)-(lipoyl)lysine from lipoate
Step 1 of 2: lipoate--protein ligase (EC 6.3.1.20). Genes: lplA (BV494_08870, A0A2L1UQ59)
  L-lysyl-[lipoyl-carrier protein] + (R)-lipoate + ATP = N(6)-[(R)-lipoyl]-L-lysyl-[lipoyl-carrier protein] + AMP + diphosphate + H(+) [RHEA:49288]
